Generation of precursor metabolites and energy

Organism: Eragrostis tef
Source: Plant Reactome R-ETE-2961031; GO: generation of precursor metabolites and energy (GO:0006091)

Inferred computationally, by protein orthology, from the curated rice pathway; names of forms and residue numbers follow that pathway's proteins.

Parent pathway: Metabolism and regulation
Child pathways:
- Mitochondrial pyruvate metabolism
- TCA cycle (plant)

Participating genes (sub-pathways included) (44): Et_1A_007018, Et_1A_007521, Et_1A_008562, Et_1A_008681, Et_1B_011825, Et_1B_012328, Et_1B_013379, Et_1B_013511, Et_2B_022411, Et_3A_023658, Et_3A_024524, Et_3A_024765, Et_3A_025842, Et_3B_028131, Et_3B_028918, Et_3B_029438, Et_3B_030210, Et_4A_032555, Et_4A_033070, Et_4A_033543, Et_4B_036741, Et_4B_037238, Et_4B_037690, Et_5A_040554, Et_5A_040567, Et_5A_040653, Et_5A_041491, Et_5A_042093, Et_5B_043378, Et_5B_044148, Et_5B_044771, Et_5B_045110, Et_7A_050813, Et_7A_050893, Et_7A_051797, Et_7B_053629, Et_7B_054383, Et_7B_055379, Et_8A_057043, Et_8A_057247, Et_8B_059402, Et_8B_059606, Et_9A_062311, Et_9B_064862